Retinol metabolism in Geobacillus sp. (strain Y4.1MC1)
Subsystem of Path2Models BMID000000140751, a genome-scale metabolic model of Geobacillus sp. (strain Y4.1MC1). It holds 3 reactions and 6 genes.
The model assigns no subsystems; reactions are grouped by the KEGG pathway of their KEGG reaction, so a group may be only a fragment of its pathway. Arrows are two-way because the pipeline did not curate directions.

1. retinol:NAD+ oxidoreductase, EC 1.1.1.1, 1.1.1.105
   H(+) + NADH(2-) + retinal <=> all-trans-retinol + NAD(+)  (intracellular)
   Genes: GY4MC1_3092 or GY4MC1_3718

2. retinol: NADP+ oxidoreductase, EC 1.1.1.-, 1.1.1.105, 1.1.1.300
   H(+) + retinal + NADPH <=> all-trans-retinol + NADP(+)  (intracellular)
   Genes: GY4MC1_3092 or GY4MC1_3718

3. retinyl-palmitate palmitohydrolase, EC 3.1.1.-, 3.1.1.1, 3.1.1.13, 3.1.1.21, 3.1.1.3, 3.1.1.64
   H2O + all-trans-retinyl palmitate <=> H(+) + palmitate + all-trans-retinol  (intracellular)
   Genes: MetaCyc_GHT2_4001_MONOMER or MetaCyc_GHT2_462_MONOMER or MetaCyc_GHT2_3122_MONOMER or MetaCyc_GHT2_3712_MONOMER